Glycerophospholipid metabolism in Mycobacterium terrae CIP 104321
Subsystem of EMBL GEMs Mycobacterium terrae CIP 104321, a genome-scale metabolic model of Mycobacterium terrae CIP 104321. It holds 83 reactions and 23 genes.
The model file names no subsystems; reactions are grouped by the subsystem or pathway that their identifiers have in BiGG, VMH, KEGG or MetaCyc, so a group may be only a fragment of its pathway.

1. Aldose reductase (acetol) (ALR4x)
   Acetol + H+ + NADH -> (R)-Propane-1,2-diol + NAD+  (cytosol)

2. Diacylglycerol kinase (n-C16:0) (DAGK160), EC 2.7.1.107
   1,2-Diacyl-sn-glycerol (dihexadecanoyl, n-C16:0) + ATP -> ADP + H+ + 1,2-dihexadecanoyl-sn-glycerol 3-phosphate  (cytosol)
   Genes: WP_085260856.1 or WP_085261092.1

3. CDP-diacylglycerol synthetase (n-C16:0) (DASYN160), EC 2.7.7.41
   CTP + H+ + 1,2-dihexadecanoyl-sn-glycerol 3-phosphate -> CDP-1,2-dihexadecanoylglycerol + Diphosphate  (cytosol)
   Genes: WP_085261013.1 or WP_085262223.1

4. CDPPT160
   CDP-1,2-dihexadecanoylglycerol + Myo-Inositol -> CMP + H+ + Phosphatidyl 1D myo inositol  (cytosol)
   Genes: WP_085260528.1

5. Phosphatidylglycerol synthase (n-C16:0) (PGSA160), EC 2.7.8.5
   CDP-1,2-dihexadecanoylglycerol + Glycerol 3-phosphate -> CMP + H+ + Phosphatidylglycerophosphate (dihexadecanoyl, n-C16:0)  (cytosol)
   Genes: WP_085259460.1 or WP_085260428.1

6. Phosphatidylserine syntase (n-C16:0) (PSSA160), EC 2.7.8.8
   CDP-1,2-dihexadecanoylglycerol + L-Serine -> CMP + H+ + Phosphatidylserine (dihexadecanoyl, n-C16:0)  (cytosol)
   Genes: WP_085260792.1

7. Phosphatidylserine decarboxylase (n-C16:0) (PSD160), EC 4.1.1.65
   H+ + Phosphatidylserine (dihexadecanoyl, n-C16:0) -> CO2 + Phosphatidylethanolamine (dihexadecanoyl, n-C16:0)  (cytosol)
   Genes: WP_085260793.1

8. Diacylglycerol kinase (n-C18:0) (DAGK180)
   1,2-Diacyl-sn-glycerol (dioctadecanoyl, n-C18:0) + ATP -> ADP + H+ + 1,2-dioctadecanoyl-sn-glycerol 3-phosphate  (cytosol)
   Genes: WP_085261092.1

9. CDP-diacylglycerol synthetase (n-C18:0) (DASYN180), EC 2.7.7.41
   CTP + H+ + 1,2-dioctadecanoyl-sn-glycerol 3-phosphate -> CDP-1,2-dioctadecanoylglycerol + Diphosphate  (cytosol)
   Genes: WP_085261013.1

10. Phosphatidylserine syntase (n-C18:0) (PSSA180), EC 2.7.8.8
   CDP-1,2-dioctadecanoylglycerol + L-Serine -> CMP + H+ + Phosphatidylserine (dioctadecanoyl, n-C18:0)  (cytosol)
   Genes: WP_085260792.1

11. Phosphatidylserine decarboxylase (n-C18:0) (PSD180), EC 4.1.1.65
   H+ + Phosphatidylserine (dioctadecanoyl, n-C18:0) -> CO2 + Phosphatidylethanolamine (dioctadecanoyl, n-C18:0)  (cytosol)
   Genes: WP_085260793.1

12. Lysophospholipase L2 (2-acylglycerophosphotidate, n-C14:1) (LPLIPAL2A141), EC 3.1.1.5
   2-tetradec-7-enoyl-sn-glycerol 3-phosphate + H2O -> Glycerol 3-phosphate + 2 H+ + Tetradecenoate (n-C14:1)  (cytosol)

13. Glycerol-3-phosphate acyltransferase (C12:0) (G3PAT120), EC 2.3.1.15
   Dodecanoyl-ACP (n-C12:0ACP) + Glycerol 3-phosphate -> 1-dodecanoyl-sn-glycerol 3-phosphate + Acyl carrier protein  (cytosol)

14. 1-tetradecanoyl-sn-glycerol 3-phosphate O-acyltransferase (n-C12:0) (AGPAT120), EC 2.3.1.51
   1-dodecanoyl-sn-glycerol 3-phosphate + Dodecanoyl-ACP (n-C12:0ACP) -> Acyl carrier protein + 1,2-didodecanoyl-sn-glycerol 3-phosphate  (cytosol)
   Genes: WP_085260859.1

15. CDP-diacylglycerol synthetase (n-C12:0) (DASYN120), EC 2.7.7.41
   CTP + H+ + 1,2-didodecanoyl-sn-glycerol 3-phosphate -> CDP-1,2-didodecanoylglycerol + Diphosphate  (cytosol)
   Genes: WP_085261013.1

16. Phosphatidylglycerol synthase (n-C12:0) (PGSA120), EC 2.7.8.5
   CDP-1,2-didodecanoylglycerol + Glycerol 3-phosphate -> CMP + H+ + Phosphatidylglycerophosphate (didodecanoyl, n-C12:0)  (cytosol)

17. Glycerol-3-phosphate acyltransferase (C14:0) (G3PAT140), EC 2.3.1.15
   Glycerol 3-phosphate + Myristoyl-ACP (n-C14:0ACP) -> 1-tetradecanoyl-sn-glycerol 3-phosphate + Acyl carrier protein  (cytosol)

18. 1-tetradecanoyl-sn-glycerol 3-phosphate O-acyltransferase (n-C14:0) (AGPAT140), EC 2.3.1.51
   1-tetradecanoyl-sn-glycerol 3-phosphate + Myristoyl-ACP (n-C14:0ACP) -> Acyl carrier protein + 1,2-ditetradecanoyl-sn-glycerol 3-phosphate  (cytosol)
   Genes: WP_085260859.1

19. CDP-diacylglycerol synthetase (n-C14:0) (DASYN140), EC 2.7.7.41
   CTP + H+ + 1,2-ditetradecanoyl-sn-glycerol 3-phosphate -> CDP-1,2-ditetradecanoylglycerol + Diphosphate  (cytosol)
   Genes: WP_085261013.1

20. Phosphatidylglycerol synthase (n-C14:0) (PGSA140)
   CDP-1,2-ditetradecanoylglycerol + Glycerol 3-phosphate -> CMP + H+ + Phosphatidylglycerophosphate (ditetradecanoyl, n-C14:0)  (cytosol)

21. Glycerol-3-phosphate acyltransferase (C14:1) (G3PAT141), EC 2.3.1.15
   Glycerol 3-phosphate + Cis-tetradec-7-enoyl-[acyl-carrier protein] (n-C14:1) -> 1-tetradec-7-enoyl-sn-glycerol 3-phosphate + Acyl carrier protein  (cytosol)

22. 1-tetradec-7-enoyl-sn-glycerol 3-phosphate O-acyltransferase (n-C14:1) (AGPAT141), EC 2.3.1.51
   1-tetradec-7-enoyl-sn-glycerol 3-phosphate + Cis-tetradec-7-enoyl-[acyl-carrier protein] (n-C14:1) -> Acyl carrier protein + 1,2-ditetradec-7-enoyl-sn-glycerol 3-phosphate  (cytosol)
   Genes: WP_085260859.1

23. Glycerol-3-phosphate acyltransferase (C16:0) (G3PAT160), EC 2.3.1.15
   Glycerol 3-phosphate + Palmitoyl-ACP (n-C16:0ACP) -> 1-hexadecanoyl-sn-glycerol 3-phosphate + Acyl carrier protein  (cytosol)
   Genes: WP_085260229.1

24. 1-hexadecanoyl-sn-glycerol 3-phosphate O-acyltransferase (n-C16:0) (AGPAT160), EC 2.3.1.51
   1-hexadecanoyl-sn-glycerol 3-phosphate + Palmitoyl-ACP (n-C16:0ACP) -> Acyl carrier protein + 1,2-dihexadecanoyl-sn-glycerol 3-phosphate  (cytosol)
   Genes: WP_085260228.1 or WP_085260859.1 or WP_085260880.1 or WP_085262096.1 or WP_085262751.1

25. Glycerol-3-phosphate acyltransferase (C16:1) (G3PAT161), EC 2.3.1.15
   Glycerol 3-phosphate + Cis-hexadec-9-enoyl-[acyl-carrier protein] (n-C16:1) -> 1-hexadec-9-enoyl-sn-glycerol 3-phosphate + Acyl carrier protein  (cytosol)

26. 1-hexadec-7-enoyl-sn-glycerol 3-phosphate O-acyltransferase (n-C16:1) (AGPAT161), EC 2.3.1.51
   1-hexadec-9-enoyl-sn-glycerol 3-phosphate + Cis-hexadec-9-enoyl-[acyl-carrier protein] (n-C16:1) -> Acyl carrier protein + 1,2-dihexadec-9-enoyl-sn-glycerol 3-phosphate  (cytosol)
   Genes: WP_085260859.1 or WP_085260880.1

27. CDP-diacylglycerol synthetase (n-C16:1) (DASYN161), EC 2.7.7.41
   CTP + H+ + 1,2-dihexadec-9-enoyl-sn-glycerol 3-phosphate -> CDP-1,2-dihexadec-9-enoylglycerol + Diphosphate  (cytosol)
   Genes: WP_085261013.1

28. Phosphatidylglycerol synthase (n-C16:1) (PGSA161), EC 2.7.8.5
   CDP-1,2-dihexadec-9-enoylglycerol + Glycerol 3-phosphate -> CMP + H+ + Phosphatidylglycerophosphate (dihexadec-9-enoyl, n-C16:1)  (cytosol)

29. Glycerol-3-phosphate acyltransferase (C18:0) (G3PAT180), EC 2.3.1.15
   Glycerol 3-phosphate + Octadecanoyl-ACP (n-C18:0ACP) -> 1-octadecanoyl-sn-glycerol 3-phosphate + Acyl carrier protein  (cytosol)

30. 1-octadecanoyl-sn-glycerol 3-phosphate O-acyltransferase (n-C18:0) (AGPAT180), EC 2.3.1.51
   1-octadecanoyl-sn-glycerol 3-phosphate + Octadecanoyl-ACP (n-C18:0ACP) -> Acyl carrier protein + 1,2-dioctadecanoyl-sn-glycerol 3-phosphate  (cytosol)
   Genes: WP_085260859.1 or WP_085260880.1

31. Glycerol-3-phosphate acyltransferase (C18:1) (G3PAT181), EC 2.3.1.15
   Glycerol 3-phosphate + Cis-octadec-11-enoyl-[acyl-carrier protein] (n-C18:1) -> 1-octadec-11-enoyl-sn-glycerol 3-phosphate + Acyl carrier protein  (cytosol)

32. 1-octadec-7-enoyl-sn-glycerol 3-phosphate O-acyltransferase (n-C18:1) (AGPAT181), EC 2.3.1.51
   1-octadec-11-enoyl-sn-glycerol 3-phosphate + Cis-octadec-11-enoyl-[acyl-carrier protein] (n-C18:1) -> Acyl carrier protein + 1,2-dioctadec-11-enoyl-sn-glycerol 3-phosphate  (cytosol)
   Genes: WP_085260859.1 or WP_085260880.1

33. CDP-diacylglycerol synthetase (n-C18:1) (DASYN181), EC 2.7.7.41
   CTP + H+ + 1,2-dioctadec-11-enoyl-sn-glycerol 3-phosphate -> CDP-1,2-dioctadec-11-enoylglycerol + Diphosphate  (cytosol)
   Genes: WP_085261013.1

34. Phosphatidylglycerol synthase (n-C18:1) (PGSA181), EC 2.7.8.5
   CDP-1,2-dioctadec-11-enoylglycerol + Glycerol 3-phosphate -> CMP + H+ + Phosphatidylglycerophosphate (dioctadec-11-enoyl, n-C18:1)  (cytosol)

35. Glycerol-3-phosphate dehydrogenase (NAD) (G3PD1), EC 1.1.1.94
   Glycerol 3-phosphate + NAD+ <-> Dihydroxyacetone phosphate + H+ + NADH  (cytosol)
   Genes: WP_085259744.1 or WP_085259888.1 or WP_085261089.1 or WP_085262274.1

36. 2-acyl-glycerophospho-ethanolamine acyltransferase (n-C14:1) (2AGPEAT141)
   2-Acyl-sn-glycero-3-phosphoethanolamine (n-C14:1) + ATP + Tetradecenoate (n-C14:1) -> AMP + Phosphatidylethanolamine (ditetradec-7-enoyl, n-C14:1) + Diphosphate  (cytosol)
   Genes: WP_085262755.1

37. 2-acyl-glycerophospho-glycerol acyltransferase (n-C14:1) (2AGPGAT141)
   2-Acyl-sn-glycero-3-phosphoglycerol (n-C14:1) + ATP + Tetradecenoate (n-C14:1) -> AMP + Phosphatidylglycerol (ditetradec-7-enoyl, n-C14:1) + Diphosphate  (cytosol)
   Genes: WP_085262755.1

38. Lysophospholipase L2 (2-acylglycerophosphoethanolamine, n-C16:0) (LPLIPAL2E160), EC 3.1.1.5
   2-Acyl-sn-glycero-3-phosphoethanolamine (n-C16:0) + H2O -> Sn-Glycero-3-phosphoethanolamine + H+ + Hexadecanoate (n-C16:0)  (cytosol)
   Genes: WP_085259222.1

39. Glycerophosphodiester phosphodiesterase (Glycerophosphoethanolamine) (GPDDA2), EC 3.1.4.46
   Sn-Glycero-3-phosphoethanolamine + H2O -> Ethanolamine + Glycerol 3-phosphate + H+  (cytosol)
   Genes: WP_085260062.1 or WP_085261834.1

40. 2-acyl-glycerophospho-ethanolamine acyltransferase (n-C16:0) (2AGPEAT160), EC 2.3.1.40
   2-Acyl-sn-glycero-3-phosphoethanolamine (n-C16:0) + ATP + Hexadecanoate (n-C16:0) -> AMP + Phosphatidylethanolamine (dihexadecanoyl, n-C16:0) + Diphosphate  (cytosol)
   Genes: WP_085262755.1

41. 2-acyl-glycerophospho-glycerol acyltransferase (n-C16:0) (2AGPGAT160)
   2-Acyl-sn-glycero-3-phosphoglycerol (n-C16:0) + ATP + Hexadecanoate (n-C16:0) -> AMP + Phosphatidylglycerol (dihexadecanoyl, n-C16:0) + Diphosphate  (cytosol)
   Genes: WP_085262755.1

42. Lysophospholipase L2 (2-acylglycerophosphoethanolamine, n-C18:0) (LPLIPAL2E180), EC 3.1.1.5
   2-Acyl-sn-glycero-3-phosphoethanolamine (n-C18:0) + H2O -> Sn-Glycero-3-phosphoethanolamine + H+ + Octadecanoate (n-C18:0)  (cytosol)
   Genes: WP_085259222.1

43. 2-acyl-glycerophospho-ethanolamine acyltransferase (n-C18:0) (2AGPEAT180), EC 2.3.1.40
   2-Acyl-sn-glycero-3-phosphoethanolamine (n-C18:0) + ATP + Octadecanoate (n-C18:0) -> AMP + Phosphatidylethanolamine (dioctadecanoyl, n-C18:0) + Diphosphate  (cytosol)
   Genes: WP_085262755.1

44. 2-acyl-glycerophospho-glycerol acyltransferase (n-C18:0) (2AGPGAT180)
   2-Acyl-sn-glycero-3-phosphoglycerol (n-C18:0) + ATP + Octadecanoate (n-C18:0) -> AMP + Phosphatidylglycerol (dioctadecanoyl, n-C18:0) + Diphosphate  (cytosol)
   Genes: WP_085262755.1

45. Lysophospholipase L2 (2-acylglycerophosphoglycerol, n-C12:0) (LPLIPAL2G120)
   2-Acyl-sn-glycero-3-phosphoglycerol (n-C12:0) + H2O -> Dodecanoate (n-C12:0) + Glycerophosphoglycerol + H+  (cytosol)

46. 2-acyl-glycerophospho-ethanolamine acyltransferase (n-C12:0) (2AGPEAT120)
   2-Acyl-sn-glycero-3-phosphoethanolamine (n-C12:0) + ATP + Dodecanoate (n-C12:0) -> AMP + Phosphatidylethanolamine (didodecanoyl, n-C12:0) + Diphosphate  (cytosol)
   Genes: WP_085262755.1

47. 2-acyl-glycerophospho-glycerol acyltransferase (n-C12:0) (2AGPGAT120)
   2-Acyl-sn-glycero-3-phosphoglycerol (n-C12:0) + ATP + Dodecanoate (n-C12:0) -> AMP + Phosphatidylglycerol (didodecanoyl, n-C12:0) + Diphosphate  (cytosol)
   Genes: WP_085262755.1

48. Glycerophosphodiester phosphodiesterase (Glycerophosphoglycerol) (GPDDA4), EC 3.1.4.46
   Glycerophosphoglycerol + H2O -> Glycerol + Glycerol 3-phosphate + H+  (cytosol)
   Genes: WP_085261834.1

49. Lysophospholipase L2 (2-acylglycerophosphoglycerol, n-C14:0) (LPLIPAL2G140)
   2-Acyl-sn-glycero-3-phosphoglycerol (n-C14:0) + H2O -> Glycerophosphoglycerol + H+ + Tetradecanoate (n-C14:0)  (cytosol)

50. 2-acyl-glycerophospho-ethanolamine acyltransferase (n-C14:0) (2AGPEAT140)
   2-Acyl-sn-glycero-3-phosphoethanolamine (n-C14:0) + ATP + Tetradecanoate (n-C14:0) -> AMP + Phosphatidylethanolamine (ditetradecanoyl, n-C14:0) + Diphosphate  (cytosol)
   Genes: WP_085262755.1

51. 2-acyl-glycerophospho-glycerol acyltransferase (n-C14:0) (2AGPGAT140)
   2-Acyl-sn-glycero-3-phosphoglycerol (n-C14:0) + ATP + Tetradecanoate (n-C14:0) -> AMP + Phosphatidylglycerol (ditetradecanoyl, n-C14:0) + Diphosphate  (cytosol)
   Genes: WP_085262755.1

52. Lysophospholipase L2 (2-acylglycerophosphoglycerol, n-C16:0) (LPLIPAL2G160)
   2-Acyl-sn-glycero-3-phosphoglycerol (n-C16:0) + H2O -> Glycerophosphoglycerol + H+ + Hexadecanoate (n-C16:0)  (cytosol)

53. Lysophospholipase L2 (2-acylglycerophosphoglycerol, n-C16:1) (LPLIPAL2G161)
   2-Acyl-sn-glycero-3-phosphoglycerol (n-C16:1) + H2O -> Glycerophosphoglycerol + H+ + Hexadecenoate (n-C16:1)  (cytosol)

54. 2-acyl-glycerophospho-ethanolamine acyltransferase (n-C16:1) (2AGPEAT161)
   2-Acyl-sn-glycero-3-phosphoethanolamine (n-C16:1) + ATP + Hexadecenoate (n-C16:1) -> AMP + Phosphatidylethanolamine (dihexadec-9enoyl, n-C16:1) + Diphosphate  (cytosol)
   Genes: WP_085262755.1

55. 2-acyl-glycerophospho-glycerol acyltransferase (n-C16:1) (2AGPGAT161)
   2-Acyl-sn-glycero-3-phosphoglycerol (n-C16:1) + ATP + Hexadecenoate (n-C16:1) -> AMP + Phosphatidylglycerol (dihexadec-9-enoyl, n-C16:1) + Diphosphate  (cytosol)
   Genes: WP_085262755.1

56. Lysophospholipase L2 (2-acylglycerophosphoglycerol, n-C18:1) (LPLIPAL2G181)
   2-Acyl-sn-glycero-3-phosphoglycerol (n-C18:1) + H2O -> Glycerophosphoglycerol + H+ + Octadecenoate (n-C18:1)  (cytosol)

57. 2-acyl-glycerophospho-ethanolamine acyltransferase (n-C18:1) (2AGPEAT181)
   2-Acyl-sn-glycero-3-phosphoethanolamine (n-C18:1) + ATP + Octadecenoate (n-C18:1) -> AMP + Phosphatidylethanolamine (dioctadec-11-enoyl, n-C18:1) + Diphosphate  (cytosol)
   Genes: WP_085262755.1

58. 2-acyl-glycerophospho-glycerol acyltransferase (n-C18:1) (2AGPGAT181)
   2-Acyl-sn-glycero-3-phosphoglycerol (n-C18:1) + ATP + Octadecenoate (n-C18:1) -> AMP + Phosphatidylglycerol (dioctadec-11-enoyl, n-C18:1) + Diphosphate  (cytosol)
   Genes: WP_085262755.1

59. Phosphatidate phosphatase (periplasmic, n-C18:0) (PAPA180pp)
   H2O + 1,2-dioctadecanoyl-sn-glycerol 3-phosphate -> 1,2-Diacyl-sn-glycerol (dioctadecanoyl, n-C18:0) + Phosphate  (periplasm)

60. Phosphatidylglycerol phosphate phosphatase (periplasm, n-C14:0) (PGPP120pp), EC 3.1.3.27
   H2O + Phosphatidylglycerophosphate (didodecanoyl, n-C12:0) -> Phosphatidylglycerol (didodecanoyl, n-C12:0) + Phosphate  (periplasm)

61. Phospholipase A1 (phosphatidylglycerol, n-C12:0) (periplasm) (PLIPA1G120pp)
   H2O + Phosphatidylglycerol (didodecanoyl, n-C12:0) -> 2-Acyl-sn-glycero-3-phosphoglycerol (n-C12:0) + Dodecanoate (n-C12:0) + H+  (periplasm)

62. Phosphatidylglycerol phosphate phosphatase (periplasm, n-C14:0) (PGPP140pp)
   H2O + Phosphatidylglycerophosphate (ditetradecanoyl, n-C14:0) -> Phosphatidylglycerol (ditetradecanoyl, n-C14:0) + Phosphate  (periplasm)

63. Phospholipase A1 (phosphatidylglycerol, n-C14:0) (periplasm) (PLIPA1G140pp)
   H2O + Phosphatidylglycerol (ditetradecanoyl, n-C14:0) -> 2-Acyl-sn-glycero-3-phosphoglycerol (n-C14:0) + H+ + Tetradecanoate (n-C14:0)  (periplasm)

64. Phosphatidylglycerol phosphate phosphatase (periplasm, n-C16:0) (PGPP160pp), EC 3.1.3.27
   H2O + Phosphatidylglycerophosphate (dihexadecanoyl, n-C16:0) -> Phosphatidylglycerol (dihexadecanoyl, n-C16:0) + Phosphate  (periplasm)

65. Phospholipase A1 (phosphatidylglycerol, n-C16:0) (periplasm) (PLIPA1G160pp)
   H2O + Phosphatidylglycerol (dihexadecanoyl, n-C16:0) -> 2-Acyl-sn-glycero-3-phosphoglycerol (n-C16:0) + H+ + Hexadecanoate (n-C16:0)  (periplasm)

66. Phosphatidylglycerol phosphate phosphatase (periplasm, n-C16:1) (PGPP161pp), EC 3.1.3.27
   H2O + Phosphatidylglycerophosphate (dihexadec-9-enoyl, n-C16:1) -> Phosphatidylglycerol (dihexadec-9-enoyl, n-C16:1) + Phosphate  (periplasm)

67. Phospholipase A1 (phosphatidylglycerol, n-C16:1) (periplasm) (PLIPA1G161pp)
   H2O + Phosphatidylglycerol (dihexadec-9-enoyl, n-C16:1) -> 2-Acyl-sn-glycero-3-phosphoglycerol (n-C16:1) + H+ + Hexadecenoate (n-C16:1)  (periplasm)

68. Phosphatidylglycerol phosphate phosphatase (periplasm, n-C18:1) (PGPP181pp), EC 3.1.3.27
   H2O + Phosphatidylglycerophosphate (dioctadec-11-enoyl, n-C18:1) -> Phosphatidylglycerol (dioctadec-11-enoyl, n-C18:1) + Phosphate  (periplasm)

69. Phospholipase A1 (phosphatidylglycerol, n-C18:1) (periplasm) (PLIPA1G181pp)
   H2O + Phosphatidylglycerol (dioctadec-11-enoyl, n-C18:1) -> 2-Acyl-sn-glycero-3-phosphoglycerol (n-C18:1) + H+ + Octadecenoate (n-C18:1)  (periplasm)

70. Phospholipase A1 (phosphatidate, n-C14:1) (periplasm) (PLIPA1A141pp), EC 3.1.1.32
   H2O + 1,2-ditetradec-7-enoyl-sn-glycerol 3-phosphate -> 2-tetradec-7-enoyl-sn-glycerol 3-phosphate + Tetradecenoate (n-C14:1)  (periplasm)

71. Phospholipase A1 (phosphatidylethanolamine, n-C12:0) (periplasm) (PLIPA1E120pp)
   H2O + Phosphatidylethanolamine (didodecanoyl, n-C12:0) -> 2-Acyl-sn-glycero-3-phosphoethanolamine (n-C12:0) + Dodecanoate (n-C12:0) + H+  (periplasm)

72. Phospholipase A1 (phosphatidylethanolamine, n-C14:0) (periplasm) (PLIPA1E140pp)
   H2O + Phosphatidylethanolamine (ditetradecanoyl, n-C14:0) -> 2-Acyl-sn-glycero-3-phosphoethanolamine (n-C14:0) + H+ + Tetradecanoate (n-C14:0)  (periplasm)

73. Phospholipase A1 (phosphatidylethanolamine, n-C14:1) (periplasm) (PLIPA1E141pp)
   H2O + Phosphatidylethanolamine (ditetradec-7-enoyl, n-C14:1) -> 2-Acyl-sn-glycero-3-phosphoethanolamine (n-C14:1) + H+ + Tetradecenoate (n-C14:1)  (periplasm)

74. Phospholipase A1 (phosphatidylethanolamine, n-C16:0) (periplasm) (PLIPA1E160pp), EC 3.1.1.32
   H2O + Phosphatidylethanolamine (dihexadecanoyl, n-C16:0) -> 2-Acyl-sn-glycero-3-phosphoethanolamine (n-C16:0) + H+ + Hexadecanoate (n-C16:0)  (periplasm)

75. Phospholipase A1 (phosphatidylethanolamine, n-C16:1) (periplasm) (PLIPA1E161pp)
   H2O + Phosphatidylethanolamine (dihexadec-9enoyl, n-C16:1) -> 2-Acyl-sn-glycero-3-phosphoethanolamine (n-C16:1) + H+ + Hexadecenoate (n-C16:1)  (periplasm)

76. Phospholipase A1 (phosphatidylethanolamine, n-C18:0) (periplasm) (PLIPA1E180pp), EC 3.1.1.32
   H2O + Phosphatidylethanolamine (dioctadecanoyl, n-C18:0) -> 2-Acyl-sn-glycero-3-phosphoethanolamine (n-C18:0) + H+ + Octadecanoate (n-C18:0)  (periplasm)

77. Phospholipase A1 (phosphatidylethanolamine, n-C18:1) (periplasm) (PLIPA1E181pp)
   H2O + Phosphatidylethanolamine (dioctadec-11-enoyl, n-C18:1) -> 2-Acyl-sn-glycero-3-phosphoethanolamine (n-C18:1) + H+ + Octadecenoate (n-C18:1)  (periplasm)

78. Phospholipase A1 (phosphatidylglycerol, n-C14:1) (periplasm) (PLIPA1G141pp)
   H2O + Phosphatidylglycerol (ditetradec-7-enoyl, n-C14:1) -> 2-Acyl-sn-glycero-3-phosphoglycerol (n-C14:1) + H+ + Tetradecenoate (n-C14:1)  (periplasm)

79. Phospholipase A1 (phosphatidylglycerol, n-C18:0) (periplasm) (PLIPA1G180pp)
   H2O + Phosphatidylglycerol (dioctadecanoyl, n-C18:0) -> 2-Acyl-sn-glycero-3-phosphoglycerol (n-C18:0) + H+ + Octadecanoate (n-C18:0)  (periplasm)

80. CDP-Diacylglycerol pyrophostatase (C16:0, C19:0) (CDAPPA160190)
   H2O + Cdp diacylglycerol (C16:0, C19:0) -> CMP + 2 H+ + 1,2-sn-glycerol 3-phosphate  (cytosol)

81. CDP-diacylglycerol synthetase (C16:0, C19:0) (DASYN160190)
   CTP + H+ + 1,2-sn-glycerol 3-phosphate -> Diphosphate + Cdp diacylglycerol (C16:0, C19:0)  (cytosol)
   Genes: WP_085262223.1

82. CDAPPA190
   H2O + Cdp diacylglycerol (C19:0, C19:0) -> CMP + 2 H+ + 1,2-sn-glycerol 3-phosphate  (cytosol)

83. DASYN190190
   CTP + H+ + 1,2-sn-glycerol 3-phosphate -> Diphosphate + Cdp diacylglycerol (C19:0, C19:0)  (cytosol)
   Genes: WP_085262223.1

Genes: WP_085262755.1, WP_085260859.1, WP_085260228.1, WP_085260880.1, WP_085262096.1, WP_085262751.1, WP_085260528.1, WP_085260856.1, WP_085261092.1, WP_085261013.1, WP_085262223.1, WP_085260229.1, WP_085259744.1, WP_085259888.1, WP_085261089.1, WP_085262274.1, WP_085260062.1, WP_085261834.1, WP_085259222.1, WP_085259460.1, WP_085260428.1, WP_085260793.1, WP_085260792.1